EMBL GEMs Mucilaginibacter pineti 47C3B: Oxidative Phosphorylation
Organism: Mucilaginibacter pineti 47C3B
15 reactions and 25 genes.
The model file names no subsystems; reactions are grouped by the subsystem or pathway that their identifiers have in BiGG, VMH, KEGG or MetaCyc, so a group may be only a fragment of its pathway.

1. Glucose dehydrogenase (ubiquinone-8 as acceptor)
   Ubiquinone-8 [cytosol] + D-Glucose [extracellular space] + H2O [extracellular space] → Ubiquinol-8 [cytosol] + D-Gluconate [extracellular space] + H+ [extracellular space]
   Genes: WP_091156333.1

2. Glucose dehydrogenase (ubiquinone-8 as acceptor) (periplasm)
   Ubiquinone-8 [cytosol] + D-Glucose [periplasm] + H2O [periplasm] → Ubiquinol-8 [cytosol] + D-Gluconate [periplasm] + H+ [periplasm]
   Genes: WP_091148791.1 or WP_091154378.1 or WP_091156333.1

3. L-Lactate dehydrogenase (ubiquinone), EC 1.1.2.3
   L-Lactate + Ubiquinone-8 → Pyruvate + Ubiquinol-8  (cytosol)
   Genes: WP_091142529.1 and WP_091150430.1 and WP_091151528.1

4. Pyruvate oxidase
   H2O + Pyruvate + Ubiquinone-8 → Acetate + CO2 + Ubiquinol-8  (cytosol)
   Genes: WP_091156477.1

5. L-Lactate dehydrogenase (menaquinone), EC 1.1.2.3
   L-Lactate + Menaquinone 8 → Menaquinol 8 + Pyruvate  (cytosol)
   Genes: WP_091142529.1 and WP_091150430.1 and WP_091151528.1

6. NADH dehydrogenase (menaquinone-8 & 0 protons)
   H+ + Menaquinone 8 + Nicotinamide adenine dinucleotide - reduced → Menaquinol 8 + Nicotinamide adenine dinucleotide  (cytosol)
   Genes: WP_091143513.1

7. NADH dehydrogenase (ubiquinone-8 )
   H+ + Nicotinamide adenine dinucleotide - reduced + Ubiquinone-8 → Nicotinamide adenine dinucleotide + Ubiquinol-8  (cytosol)
   Genes: WP_091143513.1 or WP_091149738.1

8. NADPH Quinone Reductase (Ubiquinone-8)
   H+ + Nicotinamide adenine dinucleotide phosphate - reduced + Ubiquinone-8 → Nicotinamide adenine dinucleotide phosphate + Ubiquinol-8  (cytosol)
   Genes: WP_091156067.1 or WP_091156170.1

9. NADPH Quinone Reductase (Menaquinone-8)
   H+ + Menaquinone 8 + Nicotinamide adenine dinucleotide phosphate - reduced → Menaquinol 8 + Nicotinamide adenine dinucleotide phosphate  (cytosol)
   Genes: WP_091156067.1

10. Nitrite Reductase (NADH), EC 1.7.1.4
   5 H+ + 3 Nicotinamide adenine dinucleotide - reduced + Nitrite → 2 H2O + 3 Nicotinamide adenine dinucleotide + Ammonium  (cytosol)
   Genes: WP_091149856.1 and WP_091149932.1

11. QRr
   H+ + Nicotinamide adenine dinucleotide phosphate - reduced + Ubiquinone → Nicotinamide adenine dinucleotide phosphate + Ubiquinol  (cytosol)
   Genes: WP_091156371.1

12. Thioredoxin reductase (NADPH), EC 1.8.1.9
   H+ + Nicotinamide adenine dinucleotide phosphate - reduced + Oxidized thioredoxin → Nicotinamide adenine dinucleotide phosphate + Reduced thioredoxin  (cytosol)
   Genes: WP_091144797.1 or WP_091146341.1 or WP_091149594.1 or WP_091152933.1 or WP_091153632.1 or WP_091156591.1 or WP_091157853.1 or (WP_091144797.1 and WP_091145573.1) or (WP_091144797.1 and WP_091146839.1) or (WP_091144797.1 and WP_091149594.1) or (WP_091144797.1 and WP_091151866.1) or (WP_091144797.1 and WP_091157841.1)

13. Dimethyl sulfoxide reductase (Demethylmenaquinol 8)
   2-Demethylmenaquinol 8 [cytosol] + Dimethyl sulfoxide [extracellular space] → 2-Demethylmenaquinone 8 [cytosol] + Dimethyl sulfide [extracellular space] + H2O [extracellular space]

14. NADH dehydrogenase (demethylmenaquinone-8 & 0 protons)
   2-Demethylmenaquinone 8 + H+ + Nicotinamide adenine dinucleotide - reduced → 2-Demethylmenaquinol 8 + Nicotinamide adenine dinucleotide  (cytosol)
   Genes: WP_091143513.1

15. NADPH Quinone Reductase (2-Demethylmenaquinone-8)
   2-Demethylmenaquinone 8 + H+ + Nicotinamide adenine dinucleotide phosphate - reduced → 2-Demethylmenaquinol 8 + Nicotinamide adenine dinucleotide phosphate  (cytosol)
   Genes: WP_091156067.1